UDP-α-D-xylose biosynthesis

Organism: Zea mays Ki11
Source: MaizeGDB_E2P2_Ki11 E2P2 pathway table (computationally predicted pathway/genome database)

Steps:
[UDP-α-D-glucuronate biosynthesis (from UDP-glucose)]
1. UDP-α-D-glucose + H2O + 2 NAD+ => UDP-α-D-glucuronate + 2 NADH + 3 H+ (EC 1.1.1.22; UGD-RXN)
   enzyme: UDP-glucose 6-dehydrogenase, encoded by Zm00030ab050430, Zm00030ab057780, Zm00030ab215850
2. UDP-α-D-glucuronate + H+ => UDP-α-D-xylose + CO2 (EC 4.1.1.35; UDP-GLUCURONATE-DECARBOXYLASE-RXN)
   enzyme: UDP-glucuronate decarboxylase, encoded by Zm00030ab012870, Zm00030ab130840, Zm00030ab137510, Zm00030ab148270, Zm00030ab286470, Zm00030ab348710, Zm00030ab357240, Zm00030ab364880, Zm00030ab370330, Zm00030ab399910, Zm00030ab400160

Genes (14): Zm00030ab050430, Zm00030ab057780, Zm00030ab215850, Zm00030ab012870, Zm00030ab130840, Zm00030ab137510, Zm00030ab148270, Zm00030ab286470, Zm00030ab348710, Zm00030ab357240, Zm00030ab364880, Zm00030ab370330, Zm00030ab399910, Zm00030ab400160

Identifier: PWY-4821
Synonyms: UDP-xylose biosynthesis; UDP-D-xylose biosynthesis
Pathway class: UDP-sugar Biosynthesis
Sub-pathways: UDP-α-D-glucuronate biosynthesis (from UDP-glucose)
Linked pathways: UDP-α-D-glucose -> UDP-α-D-glucose biosynthesis I
Evidence in the reference record: computational

Summary (from the reference record of this pathway):
General Information: UDP-xylose (UDP-Xyl) is a nucleotide sugar involved in the synthesis of diverse plant cell wall hemicellulose (xyloglucan, xylan) and minor plant metabolites. Moreover, UDP-Xyl is required for the synthesis of glycoproteins, animal proteoglycans and fungal polysaccharides (for review see [PMID 12481102]). This Pathway in Plants: In plants, the biosynthesis of UDP-Xyl occurs both in the cytosol and in membrane-bound compartments. The major biosynthesis route occurs through the conversion of UDP-glucose (UDP-Glc). This conversion involves two enzymatic steps: the oxidation of UDP-Glc to UDP-glucuronate (UDP-GlcA) by a UDP-Glc dehydrogenase and the subsequent decarboxylation to UDP-Xyl by a UDP-GlcA decarboxylase. Regulation of these enzymes is important in understanding the partitioning of carbon into hemicellulose away from starch, sucrose and cellulose, which are irreversible processes. Biochemical evidence suggests that the timing of expression of UDP-Glc dehydrogenase and to some extent that of UDP-GlcA decarboxylase may control the flux of carbon into hemicellulose in vascular differentiating tissues. Key Notes on the Enzymes: In plants, two different types of UDP-Glc dehydrogenases have been identified so far: the first type, exemplified by the UDP-Glc dehydrogenase isolated from soybean nodules [PMID 8938413], has a unique catalytic activity towards UDP-Glc (EC 1.1.1.22); the second type exemplified by the mammalian-like tobacco dehydrogenase [PMID 15821883] has dual dehydrogenase activities towards UDP-Glc (EC 1.1.1.22) and ethanol (EC 1.1.1.1). Similarly, biochemical analysis of UDP-glucuronate decarboxylases suggests that this enzyme may come in different forms [PMID 15821883].
